Monobactam biosynthesis - Populus euphratica (Euphrates poplar)
KEGG pathway peu00261
Organism: Populus euphratica (Euphrates poplar) (Eukaryotes > Plants > Eudicots > Willow family)
Projected from a reference pathway through KEGG orthologs, so not all of it need apply to this organism.
Class: Metabolism > Biosynthesis of other secondary metabolites

Reactions
L-Aspartate => 4-Phospho-L-aspartate. ATP + L-Aspartate <=> ADP + 4-Phospho-L-aspartate (R00480, EC 2.7.2.4). Catalysed by aspartate kinase: 105112202, 105112222, 105125834; bifunctional aspartokinase / homoserine dehydrogenase 1: 105133835, 105112253.
Sulfate => Adenylyl sulfate. ATP + Sulfate <=> Diphosphate + Adenylyl sulfate (R00529, EC 2.7.7.4). Catalysed by 3'-phosphoadenosine 5'-phosphosulfate synthase: 105128847, 105127615, 105130008, 105140118.
Pyruvate + L-Aspartate 4-semialdehyde => (2S,4S)-4-Hydroxy-2,3,4,5-tetrahydrodipicolinate. L-Aspartate 4-semialdehyde + Pyruvate <=> (2S,4S)-4-Hydroxy-2,3,4,5-tetrahydrodipicolinate + H2O (R10147, EC 4.3.3.7). Catalysed by 4-hydroxy-tetrahydrodipicolinate synthase: 105120820, 105132653.
(2S,4S)-4-Hydroxy-2,3,4,5-tetrahydrodipicolinate => 2,3,4,5-Tetrahydrodipicolinate. 2,3,4,5-Tetrahydrodipicolinate + NAD+ + H2O <=> (2S,4S)-4-Hydroxy-2,3,4,5-tetrahydrodipicolinate + NADH + H+ (R04198, EC 1.17.1.8). Catalysed by 4-hydroxy-tetrahydrodipicolinate reductase: 105111025.
(2S,4S)-4-Hydroxy-2,3,4,5-tetrahydrodipicolinate => 2,3,4,5-Tetrahydrodipicolinate. 2,3,4,5-Tetrahydrodipicolinate + NADP+ + H2O <=> (2S,4S)-4-Hydroxy-2,3,4,5-tetrahydrodipicolinate + NADPH + H+ (R04199, EC 1.17.1.8). Catalysed by 4-hydroxy-tetrahydrodipicolinate reductase: 105111025.

Other genes on the map
105125499: aspartate-semialdehyde dehydrogenase-like [K00133; EC 1.2.1.11]
105123746: aspartate-semialdehyde dehydrogenase-like isoform X1 [K00133; EC 1.2.1.11]
